Guanine degradation in Novacetimonas maltaceti

Class: Purine metabolism. Proteins placed by automatic annotation (unreviewed entries).

Sub-pathway: xanthine from guanine
Step 1 of 1: guanine deaminase (EC 3.5.4.3). Genes: guaD (KMAL_14490, A0A2S3W255)
  guanine + H2O + H(+) = xanthine + NH4(+) [RHEA:14665]
